Calvin cycle in Phyllobacterium brassicacearum

Class: Carbohydrate biosynthesis. Proteins placed by automatic annotation (unreviewed entries).

Member: fructose-bisphosphate aldolase (EC 4.1.2.13). Genes: CU102_11190 (A0A2P7BQT8)
  beta-D-fructose 1,6-bisphosphate = D-glyceraldehyde 3-phosphate + dihydroxyacetone phosphate [RHEA:14729]
